Glutathione metabolism in Diceros bicornis minor

Class: Sulfur metabolism. Proteins placed by automatic annotation (unreviewed entries).

Member: gamma-glutamyltransferase (EC 2.3.2.2); glutathione gamma-glutamate hydrolase (EC 3.4.19.13). Genes: HPG69_010000 (A0A7J7EQ67)
  an N-terminal (5-L-glutamyl)-[peptide] + an alpha-amino acid = 5-L-glutamyl amino acid + an N-terminal L-alpha-aminoacyl-[peptide] [RHEA:23904]
  glutathione + H2O = L-cysteinylglycine + L-glutamate [RHEA:28807]
  an S-substituted glutathione + H2O = an S-substituted L-cysteinylglycine + L-glutamate [RHEA:59468]
Member: glutathione gamma-glutamate hydrolase (EC 3.4.19.13); gamma-glutamyltransferase (EC 2.3.2.2). Genes: HPG69_016550 (A0A7J7F4W3)
  glutathione + H2O = L-cysteinylglycine + L-glutamate [RHEA:28807]
  an N-terminal (5-L-glutamyl)-[peptide] + an alpha-amino acid = 5-L-glutamyl amino acid + an N-terminal L-alpha-aminoacyl-[peptide] [RHEA:23904]
  an S-substituted glutathione + H2O = an S-substituted L-cysteinylglycine + L-glutamate [RHEA:59468]
Member: glutathione gamma-glutamate hydrolase (EC 3.4.19.13); gamma-glutamyltransferase (EC 2.3.2.2); leukotriene-C4 hydrolase (EC 3.4.19.14). Genes: HPG69_016551 (A0A7J7F5Q2)
  an S-substituted glutathione + H2O = an S-substituted L-cysteinylglycine + L-glutamate [RHEA:59468]
  an N-terminal (5-L-glutamyl)-[peptide] + an alpha-amino acid = 5-L-glutamyl amino acid + an N-terminal L-alpha-aminoacyl-[peptide] [RHEA:23904]
  glutathione + H2O = L-cysteinylglycine + L-glutamate [RHEA:28807]
  leukotriene C4 + H2O = leukotriene D4 + L-glutamate [RHEA:31563]
  S-[(2E,6E,10E)-geranylgeranyl]-L-glutathione + H2O = S-[(2E,6E,10E)-geranylgeranyl]-L-cysteinylglycine + L-glutamate [RHEA:65120]
